Bacillus mycoides BPN37/2

Carbohydrate-active enzymes of this genome, by CAZy family (locus or protein name [GenBank protein]).
Taxonomy ID: 1405
Lineage: cellular organisms; Bacteria; Bacillati; Bacillota; Bacilli; Caryophanales; Bacillaceae; Bacillus; Bacillus cereus group
Glycoside Hydrolases (GH) in 34 proteins; GlycosylTransferases (GT) in 56 proteins; Carbohydrate Esterases (CE) in 13 proteins; Auxiliary Activitys (AA) in 3 proteins; Carbohydrate-Binding Modules (CBM) in 19 proteins

GH1
  EXW61_14410 [QWG84624.1]
  EXW61_07650 [QWG83394.1]
  EXW61_22200 (AscB) [QWG86051.1]
GH4
  EXW61_28650 (CelF) [QWG87168.1]
GH5
  EXW61_29710 [QWG87471.1]
GH13
  EXW61_23870 (TreC) [QWG86341.1]
  EXW61_09100 (AmyS) [QWG83668.1]
  EXW61_21125 [QWG85854.1]
  EXW61_06080 [QWG83088.1]
  EXW61_25000 [QWG86542.1]
GH18
  EXW61_07890 [QWG83438.1]
  EXW61_08625 [QWG83576.1]
GH18+CBM2
  EXW61_24930 [QWG86528.1]
GH23
  EXW61_18450 [QWG85349.1]
  EXW61_29455 [QWG87431.1]
  EXW61_30860 [QWG87661.1]
  EXW61_09445 [QWG83732.1]
GH25
  EXW61_07405 [QWG83347.1]
  EXW61_08210 [QWG83499.1]
  EXW61_15415 [QWG84799.1]
  EXW61_22915 [QWG86186.1]
  EXW61_00160 [QWG81997.1]
GH73
  EXW61_22510 [QWG86107.1]
GH113
  EXW61_10635 [QWG83934.1]
GH126
  EXW61_28580 [QWG87154.1]
GH170
  EXW61_22775 [QWG86158.1]
  EXW61_22940 [QWG86191.1]
  EXW61_22970 [QWG86197.1]
GHnc
  EXW61_27415 [QWG86933.1]
  EXW61_17160 [QWG85105.1]
GT1
  EXW61_12670 [QWG84307.1]
  EXW61_16610 [QWG85004.1]
  EXW61_28330 (fragment) [QWG87107.1]
  EXW61_13455 [QWG84450.1]
  EXW61_28325 (fragment) [QWG87106.1]
GT2
  EXW61_29725 [QWG87473.1]
  EXW61_22565 [QWG86118.1]
  EXW61_27530 [QWG86955.1]
  EXW61_28505 [QWG87139.1]
  EXW61_27515 [QWG86952.1]
  EXW61_20840 [QWG85800.1]
  EXW61_20820 [QWG85796.1]
  EXW61_08020 [QWG83461.1]
  EXW61_29720 [QWG87472.1]
  EXW61_08055 [QWG83468.1]
  EXW61_22570 [QWG86119.1]
  EXW61_13985 [QWG84547.1]
GT2+GT2
  EXW61_24625 [QWG86469.1]
  EXW61_24640 [QWG86472.1]
GT4
  EXW61_08030 [QWG83463.1]
  EXW61_19115 (BshA) [QWG85471.1]
  EXW61_08050 [QWG83467.1]
  EXW61_28335 [QWG87108.1]
  EXW61_28360 [QWG87112.1]
  EXW61_08045 [QWG83466.1]
  EXW61_08010 [QWG83459.1]
  EXW61_02280 [QWG82367.1]
  EXW61_08040 [QWG83465.1]
  EXW61_27560 [QWG86961.1]
  EXW61_08015 [QWG83460.1]
  EXW61_08035 [QWG83464.1]
  EXW61_28350 [QWG87110.1]
  EXW61_27395 [QWG86929.1]
GT5
  EXW61_01720 (GlgA) [QWG82261.1]
GT26
  EXW61_27565 [QWG86962.1]
GT28
  EXW61_07735 [QWG83407.1]
  EXW61_06620 (MurG) [QWG83194.1]
  EXW61_04805 [QWG82848.1]
  EXW61_24605 [QWG86465.1]
GT35
  EXW61_01725 (GlgP) [QWG82262.1]
GT51
  EXW61_19050 [QWG85459.1]
  EXW61_15365 [QWG84789.1]
  EXW61_24360 [QWG86434.1]
  EXW61_14480 [QWG84636.1]
  EXW61_27785 [QWG87005.1]
  EXW61_19530 [QWG85550.1]
  EXW61_21530 [QWG85929.1]
GT101
  EXW61_08060 [QWG83469.1]
GT119
  EXW61_06615 (SpovE) [QWG83193.1]
  EXW61_06425 [QWG83155.1]
  EXW61_30325 [QWG87572.1]
  EXW61_05325 [QWG82946.1]
  EXW61_20845 [QWG85801.1]
  EXW61_21670 [QWG85956.1]
GT122
  EXW61_08025 [QWG83462.1]
GTnc
  EXW61_29755 (PseG) [QWG87479.1]
CE4
  EXW61_11060 [QWG84011.1]
  EXW61_28675 [QWG87173.1]
  EXW61_07155 [QWG83299.1]
  EXW61_17150 [QWG85103.1]
  EXW61_17880 [QWG85239.1]
  EXW61_26300 (PdaB) [QWG86748.1]
  EXW61_01950 [QWG82305.1]
  EXW61_12025 [QWG84183.1]
  EXW61_17200 [QWG85112.1]
  EXW61_24735 (PdaA) [QWG86491.1]
  EXW61_08565 (PdaB) [QWG83565.1]
CE9
  EXW61_05865 (NagA) [QWG87219.1]
CE14
  EXW61_19120 (Bshb1) [QWG85472.1]
AA10
  EXW61_12555 [QWG84284.1]
AA10+CBM5
  EXW61_12680 [QWG84309.1]
  EXW61_14255 [QWG84598.1]
CBM5
  EXW61_29895 [QWG87500.1]
  EXW61_29905 [QWG87502.1]
  EXW61_29900 [QWG87501.1]
  EXW61_30435 [QWG87586.1]
CBM13
  EXW61_14350 [QWG84615.1]
CBM34+GH13
  EXW61_06085 [QWG83089.1]
CBM41+CBM48+GH13
  EXW61_13895 (PulA) [QWG84531.1]
CBM48+GH13
  EXW61_01705 (GlgB) [QWG82258.1]
CBM50
  EXW61_03985 (ExsA) [QWG82689.1]
  EXW61_03820 (SpoviD) [QWG82656.1]
  EXW61_19410 [QWG85527.1]
  EXW61_19370 [QWG85520.1]
CBM50+CBM50
  EXW61_07640 [QWG83392.1]
CBM68+CBM48+GH13
  EXW61_02580 (PulA) (fragment) [QWG87203.1]